L-isoleucine biosynthesis in Serinibacter arcticus

Class: Amino-acid biosynthesis. Proteins placed by automatic annotation (unreviewed entries).

Sub-pathway: 2-oxobutanoate from pyruvate
Step 1 of 3: (R)-citramalate synthase (EC 2.3.3.21). Genes: C8046_00110 (A0A2U1ZQU0), SERN_1831 (A0A4Z1DZD6)
  pyruvate + acetyl-CoA + H2O = (3R)-citramalate + CoA + H(+) [RHEA:19045]

Sub-pathway: L-isoleucine from 2-oxobutanoate
Step 1 of 4: acetolactate synthase (EC 2.2.1.6). Genes: C8046_00080 (A0A2U1ZQT3), C8046_00075 (A0A2U1ZQV4), SERN_1825 (A0A4Z1E0Q7), SERN_1824 (A0A4Z1E3J8)
  2 pyruvate + H(+) = (2S)-2-acetolactate + CO2 [RHEA:25249]
Step 2 of 4: ketol-acid reductoisomerase (NADP(+)) (EC 1.1.1.86); ketol-acid reductoisomerase [NAD(P)(+)] (EC 1.1.1.383). Genes: ilvC (C8046_00085, A0A2U1ZQY8), ilvC (SERN_1826, A0A4Z1E177)
  (2R)-2,3-dihydroxy-3-methylbutanoate + NADP(+) = (2S)-2-acetolactate + NADPH + H(+) [RHEA:22068]
  (2R,3R)-2,3-dihydroxy-3-methylpentanoate + NADP(+) = (S)-2-ethyl-2-hydroxy-3-oxobutanoate + NADPH + H(+) [RHEA:13493]
Step 3 of 4: dihydroxy-acid dehydratase (EC 4.2.1.9). Genes: ilvD (SERN_2555, A0A4Z1DWR8)
  (2R)-2,3-dihydroxy-3-methylbutanoate = 3-methyl-2-oxobutanoate + H2O [RHEA:24809]
  (2R,3R)-2,3-dihydroxy-3-methylpentanoate = (S)-3-methyl-2-oxopentanoate + H2O [RHEA:27694]
Step 3 of 4: dihydroxy-acid dehydratase (EC 4.2.1.9). Genes: ilvD (C8046_17830, A0A2U1ZZ33), ilvD (SERN_2554, A0A4Z1E0D1)
  (2R,3R)-2,3-dihydroxy-3-methylpentanoate = (S)-3-methyl-2-oxopentanoate + H2O [RHEA:27694]
  (2R)-2,3-dihydroxy-3-methylbutanoate = 3-methyl-2-oxobutanoate + H2O [RHEA:24809]
Step 4 of 4: branched-chain-amino-acid transaminase (EC 2.6.1.42). Genes: C8046_00105 (A0A2U1ZQZ0)
  L-leucine + 2-oxoglutarate = 4-methyl-2-oxopentanoate + L-glutamate [RHEA:18321]
  L-valine + 2-oxoglutarate = 3-methyl-2-oxobutanoate + L-glutamate [RHEA:24813]
  L-isoleucine + 2-oxoglutarate = (S)-3-methyl-2-oxopentanoate + L-glutamate [RHEA:24801]
Step 4 of 4: branched-chain-amino-acid transaminase (EC 2.6.1.42). Genes: SERN_1830 (A0A4Z1E370)
  L-isoleucine + 2-oxoglutarate = (S)-3-methyl-2-oxopentanoate + L-glutamate [RHEA:24801]
  L-leucine + 2-oxoglutarate = 4-methyl-2-oxopentanoate + L-glutamate [RHEA:18321]
  L-valine + 2-oxoglutarate = 3-methyl-2-oxobutanoate + L-glutamate [RHEA:24813]
